Target: Pitx2
Organism: Rattus norvegicus (translated from human by orthology)
Identifier: Q9R0W1
Protein name: Pituitary homeobox 2

Regulation collected from pathway and interaction resources:
Ctnnb1 activates Pitx2 [HINT, HPRD, InnateDB, Lit-BM-17, SignaLink3, Wang; PMID 15728254, 19174163, 12464179, 25241761, 21071413, 23331499]
Lef1 activates Pitx2 [HPRD, InnateDB, Wang; PMID 15728254]
Signalling regulators without a cited paper, each acts on Pitx2: Akt1 [iPTMnet]
Signalling regulators without a cited paper, each inhibits Pitx2: Pawr [Wang]
Signalling regulators without a cited paper, each activates Pitx2: Smad2, Smad3, Smad4 [Wang]
Lef1 induces transcription of Pitx2 [Pavlidis2021, SIGNOR; PMID 19850024, 20960542]
A0A0G2JSI8 regulates transcription of Pitx2 [HTRIdb; PMID 20610535]
Creb1 (Cyclic AMP-responsive element-binding protein 1) induces transcription of Pitx2 [Pavlidis2021; PMID 18424556]
Ctnnb1 induces transcription of Pitx2 [Pavlidis2021; PMID 20960542]
Pax3 induces transcription of Pitx2 [SIGNOR; PMID 21143873]
Sox9 (Transcription factor SOX-9) induces transcription of Pitx2 [Pavlidis2021; PMID 26525672]
Transcription factors without a cited paper, each induces transcription of Pitx2: Nfix [TFactS]
Transcription factors without a cited paper, each regulates transcription of Pitx2: Smad4 [KEGG, ReMap, DoRothEA confidence B]
Binding partners, no direction known: Kat5 [HPRD, Wang; PMID 12464179]; Pitx2 [BioGRID, HINT, HPRD; PMID 9685346, 11763998, 15466416]; Trim25 [HINT, Lit-BM-17; PMID 16884686, 20211142]